Organism: Aspergillus ochraceoroseus. Proteins placed by automatic annotation (unreviewed entries).

Sub-pathway: D-xylulose 5-phosphate from L-arabinose (fungal route)
Step 4 of 5: D-xylulose reductase (EC 1.1.1.9). Genes: AOCH_004322 (A0A0F8V0N8), AOCH_000448 (A0A0F8X8U2)
  xylitol + NAD(+) = D-xylulose + NADH + H(+) [RHEA:20433]

Not placed at a step:
Other members. Genes: AOCH_001325 (A0A0F8UIP0)

Pathway: L-arabinose degradation via L-arabinitol (carbohydrate degradation) in Aspergillus ochraceoroseus.
